Regulon: GSMUA_Achr7G19320_001 targets (part 5 of 6)
Species: Musa acuminata
Database: PlantRegMap
Method: promoter scan with the factor's binding motif, no further support

Genes with the motif in their promoter, continued:
GSMUA_Achr5G18972_001, GSMUA_Achr11G16590_001, GSMUA_Achr8G19750_001, GSMUA_Achr10G18970_001, GSMUA_Achr6G07610_001, GSMUA_Achr1G10400_001, GSMUA_Achr1G11850_001, GSMUA_Achr1G20460_001, GSMUA_Achr8G09040_001, GSMUA_Achr3G29640_001, GSMUA_Achr3G21650_001, GSMUA_Achr5G05160_001, GSMUA_Achr7G20490_001, GSMUA_Achr6G11550_001, GSMUA_Achr2G16660_001, GSMUA_Achr4G12940_001, GSMUA_Achr7G04950_001, GSMUA_Achr10G12830_001, GSMUA_Achr1G10100_001, GSMUA_Achr3G06830_001, GSMUA_Achr11G11390_001, GSMUA_Achr8G08760_001, GSMUA_Achr3G27080_001, GSMUA_Achr8G34490_001, GSMUA_Achr4G20460_001,
GSMUA_Achr11G15870_001, GSMUA_Achr4G19600_001, GSMUA_Achr5G11720_001, GSMUA_Achr5G23790_001, GSMUA_Achr4G30450_001, GSMUA_Achr6G20720_001, GSMUA_Achr6G07880_001, GSMUA_Achr3G12640_001, GSMUA_Achr8G02890_001, GSMUA_Achr10G15440_001, GSMUA_Achr9G26590_001, GSMUA_Achr11G19710_001, GSMUA_Achr9G10642_001, GSMUA_Achr1G22230_001, GSMUA_Achr9G24690_001, GSMUA_Achr2G14160_001, GSMUA_Achr2G17450_001, GSMUA_Achr4G25630_001, GSMUA_Achr10G09600_001, GSMUA_Achr10G27520_001, GSMUA_Achr1G05400_001, GSMUA_Achr9G07630_001, GSMUA_Achr7G05490_001, GSMUA_Achr4G20940_001, GSMUA_Achr10G03610_001,
GSMUA_Achr2G22780_001, GSMUA_Achr8G11510_001, GSMUA_Achr11G11680_001, GSMUA_Achr2G16200_001, GSMUA_Achr3G17420_001, GSMUA_Achr11G02070_001, GSMUA_Achr7G10890_001, GSMUA_Achr5G10310_001, GSMUA_Achr4G16980_001, GSMUA_Achr7G05260_001, GSMUA_Achr1G06640_001, GSMUA_Achr3G07840_001, GSMUA_AchrUn_randomG03980_001, GSMUA_Achr10G08210_001, GSMUA_Achr1G16292_001, GSMUA_Achr6G06460_001, GSMUA_AchrUn_randomG25220_001, GSMUA_Achr3G16380_001, GSMUA_Achr10G05920_001, GSMUA_Achr6G30230_001, GSMUA_Achr9G05780_001, GSMUA_Achr2G17710_001, GSMUA_Achr8G18390_001, GSMUA_Achr1G17040_001, GSMUA_Achr6G08020_001,
GSMUA_Achr9G26060_001, GSMUA_Achr11G17830_001, GSMUA_AchrUn_randomG13670_001, GSMUA_Achr11G08270_001, GSMUA_Achr5G05290_001, GSMUA_Achr2G18370_001, GSMUA_Achr3G07630_001, GSMUA_Achr6G33810_001, GSMUA_Achr9G07130_001, GSMUA_Achr9G16220_001, GSMUA_Achr8G09450_001, GSMUA_Achr5G15880_001, GSMUA_Achr4G30280_001, GSMUA_Achr11G00270_001, GSMUA_Achr8G18010_001, GSMUA_Achr3G29090_001, GSMUA_Achr8G12450_001, GSMUA_Achr7G26370_001, GSMUA_Achr9G03180_001, GSMUA_Achr7G17500_001, GSMUA_Achr3G04250_001, GSMUA_Achr1G07240_001, GSMUA_Achr5G04770_001, GSMUA_Achr10G17250_001, GSMUA_Achr7G10640_001,
GSMUA_Achr1G00700_001, GSMUA_Achr3G31470_001, GSMUA_AchrUn_randomG00680_001, GSMUA_Achr11G12530_001, GSMUA_Achr4G20450_001, GSMUA_Achr1G23750_001, GSMUA_Achr6G19820_001, GSMUA_Achr7G07300_001, GSMUA_Achr8G09610_001, GSMUA_Achr3G28150_001, GSMUA_Achr4G11020_001, GSMUA_AchrUn_randomG22620_001, GSMUA_Achr4G11200_001, GSMUA_Achr3G20130_001, GSMUA_Achr11G20720_001, GSMUA_AchrUn_randomG03950_001, GSMUA_Achr10G03040_001, GSMUA_Achr1G09150_001, GSMUA_Achr5G26140_001, GSMUA_Achr7G11200_001, GSMUA_Achr3G30380_001, GSMUA_AchrUn_randomG12390_001, GSMUA_Achr2G08840_001, GSMUA_Achr6G25110_001, GSMUA_Achr3G13060_001,
GSMUA_Achr11G24040_001, GSMUA_Achr8G00090_001, GSMUA_Achr4G02570_001, GSMUA_Achr3G01490_001, GSMUA_Achr10G07440_001, GSMUA_Achr4G18170_001, GSMUA_Achr6G11270_001, GSMUA_Achr2G17730_001, GSMUA_Achr7G14170_001, GSMUA_Achr1G25820_001, GSMUA_Achr7G07280_001, GSMUA_Achr8G07540_001, GSMUA_Achr1G22870_001, GSMUA_Achr8G30880_001, GSMUA_Achr1G03870_001, GSMUA_Achr6G07840_001, GSMUA_Achr4G05010_001, GSMUA_Achr7G25070_001, GSMUA_Achr3G31630_001, GSMUA_Achr3G03350_001, GSMUA_Achr2G02280_001, GSMUA_Achr9G25890_001, GSMUA_Achr4G12440_001, GSMUA_Achr11G21380_001, GSMUA_Achr6G10640_001,
GSMUA_Achr5G29000_001, GSMUA_Achr6G26620_001, GSMUA_Achr3G26920_001, GSMUA_Achr5G20080_001, GSMUA_Achr5G19760_001, GSMUA_Achr8G20240_001, GSMUA_Achr6G36580_001, GSMUA_Achr2G09520_001, GSMUA_Achr1G27090_001, GSMUA_Achr8G13640_001, GSMUA_Achr10G15760_001, GSMUA_Achr4G10720_001, GSMUA_Achr5G22820_001, GSMUA_Achr4G05470_001, GSMUA_Achr5G05200_001, GSMUA_Achr2G06290_001, GSMUA_Achr2G09550_001, GSMUA_Achr2G22320_001, GSMUA_Achr5G03770_001, GSMUA_Achr11G08760_001, GSMUA_Achr4G12070_001, GSMUA_Achr5G14790_001, GSMUA_Achr10G09300_001, GSMUA_Achr9G19990_001, GSMUA_Achr10G15290_001,
GSMUA_Achr3G03480_001, GSMUA_Achr6G23460_001, GSMUA_Achr9G09930_001, GSMUA_Achr6G18650_001, GSMUA_Achr10G28220_001, GSMUA_Achr4G05510_001, GSMUA_AchrUn_randomG11200_001, GSMUA_Achr8G20380_001, GSMUA_Achr1G24930_001, GSMUA_Achr7G11900_001, GSMUA_Achr9G08630_001, GSMUA_Achr6G15313_001, GSMUA_Achr8G06880_001, GSMUA_Achr10G10540_001, GSMUA_Achr1G08420_001, GSMUA_Achr8G06600_001, GSMUA_Achr2G11900_001, GSMUA_Achr9G07210_001, GSMUA_Achr10G05850_001, GSMUA_Achr6G18260_001, GSMUA_Achr2G19560_001, GSMUA_Achr2G02360_001, GSMUA_Achr1G06360_001, GSMUA_Achr8G13010_001, GSMUA_AchrUn_randomG12260_001,
GSMUA_Achr1G17840_001, GSMUA_Achr7G06830_001, GSMUA_Achr7G20800_001, GSMUA_Achr1G09220_001, GSMUA_Achr3G00270_001, GSMUA_Achr4G09050_001, GSMUA_Achr7G01850_001, GSMUA_Achr5G07580_001, GSMUA_Achr9G02150_001, GSMUA_Achr3G14270_001, GSMUA_Achr10G00700_001, GSMUA_Achr6G13600_001, GSMUA_Achr6G30680_001, GSMUA_Achr5G08030_001, GSMUA_Achr7G02700_001, GSMUA_Achr4G27980_001, GSMUA_Achr10G23190_001, GSMUA_Achr9G25220_001, GSMUA_Achr5G01660_001, GSMUA_Achr8G12240_001, GSMUA_Achr5G21130_001, GSMUA_Achr6G29300_001, GSMUA_Achr3G06310_001, GSMUA_Achr4G23210_001, GSMUA_Achr7G26970_001,
GSMUA_Achr5G18910_001, GSMUA_Achr6G35820_001, GSMUA_Achr1G12800_001, GSMUA_Achr3G06720_001, GSMUA_Achr5G14980_001, GSMUA_Achr9G22230_001, GSMUA_Achr9G06540_001, GSMUA_Achr6G13450_001, GSMUA_Achr7G10570_001, GSMUA_Achr11G13610_001, GSMUA_Achr7G12500_001, GSMUA_Achr10G14940_001, GSMUA_Achr4G15290_001, GSMUA_Achr9G30900_001, GSMUA_Achr2G11850_001, GSMUA_Achr1G05090_001, GSMUA_Achr10G05930_001, GSMUA_Achr8G05240_001, GSMUA_Achr9G25530_001, GSMUA_Achr10G23710_001, GSMUA_Achr8G23100_001, GSMUA_Achr10G06730_001, GSMUA_Achr1G21830_001, GSMUA_Achr10G31470_001, GSMUA_Achr8G30040_001,
GSMUA_Achr8G33750_001, GSMUA_Achr6G03040_001, GSMUA_Achr11G23030_001, GSMUA_Achr8G32690_001, GSMUA_Achr7G15350_001, GSMUA_Achr1G25910_001, GSMUA_Achr5G18700_001, GSMUA_Achr8G14210_001, GSMUA_Achr7G13650_001, GSMUA_Achr8G33700_001, GSMUA_AchrUn_randomG16730_001, GSMUA_Achr2G19470_001, GSMUA_Achr1G10370_001, GSMUA_Achr11G01310_001, GSMUA_Achr1G22410_001, GSMUA_Achr9G29290_001, GSMUA_Achr8G18350_001, GSMUA_Achr10G10060_001, GSMUA_Achr4G00560_001, GSMUA_Achr11G24310_001, GSMUA_Achr8G02230_001, GSMUA_Achr8G12470_001, GSMUA_Achr4G12310_001, GSMUA_Achr3G04660_001, GSMUA_Achr9G04330_001,
GSMUA_Achr7G05200_001, GSMUA_Achr7G09330_001, GSMUA_Achr7G10380_001, GSMUA_Achr5G02720_001, GSMUA_Achr6G25080_001, GSMUA_Achr6G20960_001, GSMUA_Achr3G10850_001, GSMUA_Achr6G14950_001, GSMUA_AchrUn_randomG03860_001, GSMUA_Achr11G12770_001, GSMUA_Achr8G07200_001, GSMUA_Achr6G10570_001, GSMUA_Achr3G07830_001, GSMUA_Achr5G08410_001, GSMUA_Achr7G06910_001, GSMUA_AchrUn_randomG15700_001, GSMUA_Achr5G17210_001, GSMUA_Achr6G28060_001, GSMUA_Achr2G06750_001, GSMUA_Achr2G21060_001, GSMUA_Achr7G18030_001, GSMUA_Achr3G23710_001, GSMUA_Achr6G19180_001, GSMUA_Achr3G22450_001, GSMUA_Achr6G13700_001,
GSMUA_AchrUn_randomG26450_001, GSMUA_Achr1G20000_001, GSMUA_Achr9G10480_001, GSMUA_Achr6G34110_001, GSMUA_Achr9G25540_001, GSMUA_Achr11G22700_001, GSMUA_Achr1G16050_001, GSMUA_Achr3G13870_001, GSMUA_Achr6G23140_001, GSMUA_Achr7G02810_001, GSMUA_Achr4G06460_001, GSMUA_Achr9G00870_001, GSMUA_Achr4G20300_001, GSMUA_Achr3G06040_001, GSMUA_Achr4G09700_001, GSMUA_Achr3G05530_001, GSMUA_Achr3G05730_001, GSMUA_Achr9G28180_001, GSMUA_Achr8G31940_001, GSMUA_Achr4G12130_001, GSMUA_Achr10G22830_001, GSMUA_Achr7G21570_001, GSMUA_Achr10G00570_001, GSMUA_Achr9G12670_001, GSMUA_Achr10G24090_001,
GSMUA_Achr6G33590_001, GSMUA_AchrUn_randomG03020_001, GSMUA_Achr5G08810_001, GSMUA_Achr9G14730_001, GSMUA_Achr8G20070_001, GSMUA_Achr8G31070_001, GSMUA_AchrUn_randomG20000_001, GSMUA_Achr9G01220_001, GSMUA_Achr8G21950_001, GSMUA_Achr11G07750_001, GSMUA_Achr10G12180_001, GSMUA_Achr1G15880_001, GSMUA_Achr5G20230_001, GSMUA_Achr2G08100_001, GSMUA_Achr1G03910_001, GSMUA_Achr9G00210_001, GSMUA_Achr11G11730_001, GSMUA_Achr3G22810_001, GSMUA_Achr10G28240_001, GSMUA_Achr6G30580_001, GSMUA_Achr10G22660_001, GSMUA_Achr3G23280_001, GSMUA_Achr10G22290_001, GSMUA_Achr5G18830_001, GSMUA_Achr7G18150_001,
GSMUA_Achr8G01850_001, GSMUA_Achr3G12560_001, GSMUA_Achr3G03230_001, GSMUA_Achr4G10870_001, GSMUA_Achr9G12830_001, GSMUA_AchrUn_randomG16100_001, GSMUA_Achr4G06510_001, GSMUA_Achr10G07970_001, GSMUA_Achr10G15790_001, GSMUA_AchrUn_randomG23590_001, GSMUA_Achr8G02410_001, GSMUA_Achr4G04380_001, GSMUA_Achr4G25530_001, GSMUA_Achr4G10830_001, GSMUA_Achr8G16810_001, GSMUA_Achr4G07090_001, GSMUA_Achr10G15310_001, GSMUA_AchrUn_randomG28440_001, GSMUA_Achr11G05520_001, GSMUA_Achr11G08590_001, GSMUA_Achr2G15950_001, GSMUA_Achr1G06710_001, GSMUA_Achr8G21100_001, GSMUA_Achr11G24110_001, GSMUA_Achr3G21940_001,
GSMUA_Achr4G25940_001, GSMUA_Achr2G13650_001, GSMUA_Achr2G16060_001, GSMUA_Achr8G04400_001, GSMUA_Achr2G08730_001, GSMUA_Achr9G24510_001, GSMUA_Achr9G13500_001, GSMUA_Achr9G06180_001, GSMUA_Achr7G26410_001, GSMUA_Achr8G05970_001, GSMUA_Achr9G12280_001, GSMUA_Achr10G07330_001, GSMUA_Achr6G36780_001, GSMUA_Achr11G21100_001, GSMUA_Achr7G04410_001, GSMUA_Achr4G16620_001, GSMUA_Achr9G03410_001, GSMUA_Achr2G07530_001, GSMUA_Achr2G02750_001, GSMUA_Achr11G22020_001, GSMUA_Achr7G26690_001, GSMUA_Achr7G03860_001, GSMUA_AchrUn_randomG17910_001, GSMUA_Achr10G18720_001, GSMUA_Achr3G24770_001,
GSMUA_Achr1G01950_001, GSMUA_Achr9G21870_001, GSMUA_Achr9G07310_001, GSMUA_Achr9G03990_001, GSMUA_Achr2G04190_001, GSMUA_Achr10G16320_001, GSMUA_Achr3G21380_001, GSMUA_Achr6G30500_001, GSMUA_Achr10G24680_001, GSMUA_Achr11G06730_001, GSMUA_Achr5G29070_001, GSMUA_Achr4G24310_001, GSMUA_Achr1G03900_001, GSMUA_Achr2G01230_001, GSMUA_AchrUn_randomG04090_001, GSMUA_Achr11G18720_001, GSMUA_Achr11G22880_001, GSMUA_Achr1G05120_001, GSMUA_Achr8G31700_001, GSMUA_Achr3G26170_001, GSMUA_Achr11G00980_001, GSMUA_AchrUn_randomG07700_001, GSMUA_Achr7G23890_001, GSMUA_Achr10G09440_001, GSMUA_Achr11G00470_001,
GSMUA_Achr4G25690_001, GSMUA_AchrUn_randomG06430_001, GSMUA_Achr5G26230_001, GSMUA_Achr6G06330_001, GSMUA_Achr8G11090_001, GSMUA_Achr9G21890_001, GSMUA_Achr1G22130_001, GSMUA_Achr4G14470_001, GSMUA_AchrUn_randomG13550_001, GSMUA_Achr7G11280_001, GSMUA_Achr3G08470_001, GSMUA_Achr7G12300_001, GSMUA_Achr4G01910_001, GSMUA_Achr8G16570_001, GSMUA_Achr1G15740_001, GSMUA_Achr5G08800_001, GSMUA_Achr3G14860_001, GSMUA_Achr5G29450_001, GSMUA_Achr4G22950_001, GSMUA_Achr5G28550_001, GSMUA_Achr8G05300_001, GSMUA_AchrUn_randomG07820_001, GSMUA_Achr9G26690_001, GSMUA_AchrUn_randomG20400_001, GSMUA_Achr11G19950_001,
GSMUA_Achr7G23060_001, GSMUA_Achr9G23960_001, GSMUA_Achr11G03810_001, GSMUA_Achr10G18820_001, GSMUA_Achr1G03060_001, GSMUA_Achr8G02710_001, GSMUA_Achr4G02450_001, GSMUA_Achr7G09040_001, GSMUA_Achr1G24190_001, GSMUA_Achr1G01620_001, GSMUA_Achr8G14130_001, GSMUA_Achr9G07320_001, GSMUA_Achr9G24330_001, GSMUA_Achr5G11900_001, GSMUA_Achr6G23780_001, GSMUA_Achr8G19150_001, GSMUA_Achr10G13090_001, GSMUA_Achr1G01820_001, GSMUA_Achr11G03270_001, GSMUA_Achr8G15350_001, GSMUA_Achr9G20760_001, GSMUA_Achr4G02990_001, GSMUA_Achr8G03410_001, GSMUA_Achr6G25610_001, GSMUA_Achr8G32400_001,
GSMUA_Achr6G18030_001, GSMUA_Achr7G07850_001, GSMUA_Achr4G28220_001, GSMUA_Achr2G05600_001, GSMUA_Achr6G27320_001, GSMUA_Achr1G08800_001, GSMUA_Achr11G26200_001, GSMUA_AchrUn_randomG23360_001, GSMUA_Achr7G06930_001, GSMUA_Achr11G16550_001, GSMUA_Achr11G12830_001, GSMUA_Achr2G05380_001, GSMUA_Achr4G27920_001, GSMUA_Achr6G33540_001, GSMUA_Achr4G23200_001, GSMUA_Achr1G03220_001, GSMUA_Achr9G03750_001, GSMUA_Achr8G08920_001, GSMUA_Achr4G28940_001, GSMUA_Achr4G28240_001, GSMUA_Achr11G09110_001, GSMUA_Achr8G18180_001, GSMUA_Achr3G32000_001, GSMUA_Achr5G25380_001, GSMUA_Achr5G20090_001,
GSMUA_Achr3G11720_001, GSMUA_Achr5G00640_001, GSMUA_AchrUn_randomG06060_001, GSMUA_Achr8G00320_001, GSMUA_Achr5G20050_001, GSMUA_Achr2G20910_001, GSMUA_Achr3G25650_001, GSMUA_Achr6G10350_001, GSMUA_Achr2G20440_001, GSMUA_Achr6G06850_001, GSMUA_Achr2G13200_001, GSMUA_Achr1G03280_001, GSMUA_Achr6G18570_001, GSMUA_Achr5G20790_001, GSMUA_Achr11G13320_001, GSMUA_Achr2G20490_001, GSMUA_Achr7G16390_001, GSMUA_Achr5G21660_001, GSMUA_Achr11G19680_001, GSMUA_Achr8G18570_001, GSMUA_Achr3G20860_001, GSMUA_Achr6G29780_001, GSMUA_Achr11G16670_001, GSMUA_Achr6G11100_001, GSMUA_Achr6G16740_001,
GSMUA_Achr1G25630_001, GSMUA_Achr6G06570_001, GSMUA_AchrUn_randomG17490_001, GSMUA_Achr8G34530_001, GSMUA_Achr11G02310_001, GSMUA_Achr9G11530_001, GSMUA_Achr7G11000_001, GSMUA_Achr8G03000_001, GSMUA_Achr10G12470_001, GSMUA_Achr8G06400_001, GSMUA_Achr3G31912_001, GSMUA_Achr6G02600_001, GSMUA_Achr3G29890_001, GSMUA_Achr2G20060_001, GSMUA_Achr10G29180_001, GSMUA_Achr6G14340_001, GSMUA_Achr6G09200_001, GSMUA_Achr11G08640_001, GSMUA_Achr1G26710_001, GSMUA_Achr11G01000_001, GSMUA_Achr4G05370_001, GSMUA_Achr9G08940_001, GSMUA_Achr2G15760_001, GSMUA_Achr6G18860_001, GSMUA_Achr8G07290_001,
GSMUA_Achr5G20650_001, GSMUA_Achr10G19720_001, GSMUA_AchrUn_randomG07560_001, GSMUA_Achr6G19250_001, GSMUA_AchrUn_randomG11330_001, GSMUA_Achr3G26700_001, GSMUA_Achr3G03810_001, GSMUA_Achr8G22150_001, GSMUA_Achr5G17350_001, GSMUA_Achr3G11560_001, GSMUA_Achr3G00230_001, GSMUA_Achr7G16230_001, GSMUA_AchrUn_randomG25120_001, GSMUA_Achr7G26240_001, GSMUA_Achr2G06340_001, GSMUA_Achr1G15040_001, GSMUA_Achr6G12260_001, GSMUA_Achr1G19930_001, GSMUA_Achr2G10140_001, GSMUA_Achr1G13480_001, GSMUA_Achr5G12870_001, GSMUA_AchrUn_randomG13230_001, GSMUA_Achr3G29290_001, GSMUA_AchrUn_randomG10540_001, GSMUA_Achr11G20190_001,
GSMUA_Achr11G04110_001, GSMUA_Achr6G27580_001, GSMUA_Achr8G03270_001, GSMUA_Achr5G25740_001, GSMUA_Achr7G01150_001, GSMUA_Achr9G12790_001, GSMUA_Achr5G13370_001, GSMUA_Achr8G20870_001, GSMUA_Achr6G22250_001, GSMUA_Achr7G04990_001, GSMUA_Achr2G10430_001, GSMUA_Achr3G16970_001, GSMUA_Achr10G29402_001, GSMUA_Achr9G19780_001, GSMUA_Achr10G14070_001, GSMUA_Achr5G04610_001, GSMUA_Achr3G14410_001, GSMUA_Achr1G01570_001, GSMUA_Achr10G16030_001, GSMUA_Achr4G21110_001, GSMUA_Achr4G24230_001, GSMUA_Achr1G14920_001, GSMUA_Achr2G06310_001, GSMUA_Achr5G29490_001, GSMUA_Achr2G11800_001,
GSMUA_Achr3G22900_001, GSMUA_AchrUn_randomG00460_001, GSMUA_Achr1G18440_001, GSMUA_Achr5G05030_001, GSMUA_Achr6G26060_001, GSMUA_Achr6G07020_001, GSMUA_Achr9G17300_001, GSMUA_Achr4G14170_001, GSMUA_AchrUn_randomG13420_001, GSMUA_Achr1G13870_001, GSMUA_Achr7G01100_001, GSMUA_Achr6G15790_001, GSMUA_Achr9G27480_001, GSMUA_Achr9G24250_001, GSMUA_Achr8G21090_001, GSMUA_Achr8G00890_001, GSMUA_Achr9G24550_001, GSMUA_Achr6G02890_001, GSMUA_Achr2G17160_001, GSMUA_Achr3G00280_001, GSMUA_Achr7G20790_001, GSMUA_Achr6G10380_001, GSMUA_Achr9G28930_001, GSMUA_Achr6G06480_001, GSMUA_Achr6G04270_001,
GSMUA_Achr9G18110_001, GSMUA_Achr8G26940_001, GSMUA_AchrUn_randomG16990_001, GSMUA_Achr8G31790_001, GSMUA_Achr9G13210_001, GSMUA_Achr9G12090_001, GSMUA_Achr5G18800_001, GSMUA_Achr11G21550_001, GSMUA_Achr2G06170_001, GSMUA_Achr7G11870_001, GSMUA_Achr6G13380_001, GSMUA_Achr9G22790_001, GSMUA_Achr9G05000_001, GSMUA_Achr6G15610_001, GSMUA_Achr11G17590_001, GSMUA_Achr7G07150_001, GSMUA_Achr8G20720_001, GSMUA_Achr5G07090_001, GSMUA_Achr8G14780_001, GSMUA_Achr6G23260_001, GSMUA_Achr1G26390_001, GSMUA_Achr11G14640_001, GSMUA_Achr11G09600_001, GSMUA_Achr11G04440_001, GSMUA_Achr10G08340_001,
GSMUA_Achr6G24710_001, GSMUA_Achr9G03060_001, GSMUA_Achr11G06070_001, GSMUA_Achr4G30880_001, GSMUA_Achr9G04130_001, GSMUA_Achr3G28090_001, GSMUA_Achr3G05940_001, GSMUA_Achr8G12620_001, GSMUA_Achr7G25620_001, GSMUA_Achr5G10460_001, GSMUA_Achr5G24930_001, GSMUA_Achr11G24070_001, GSMUA_Achr9G19380_001, GSMUA_Achr2G06280_001, GSMUA_Achr2G16730_001, GSMUA_Achr8G05630_001, GSMUA_Achr3G15020_001, GSMUA_Achr5G03240_001, GSMUA_Achr4G16380_001, GSMUA_Achr6G01110_001, GSMUA_Achr9G28590_001, GSMUA_Achr3G22080_001, GSMUA_Achr4G19940_001, GSMUA_Achr1G19840_001, GSMUA_Achr3G17190_001,
GSMUA_Achr6G29150_001, GSMUA_Achr1G09050_001, GSMUA_Achr1G03520_001, GSMUA_Achr1G14350_001, GSMUA_Achr4G07580_001, GSMUA_Achr10G25310_001, GSMUA_AchrUn_randomG05400_001, GSMUA_Achr9G01060_001, GSMUA_Achr4G17040_001, GSMUA_Achr5G09330_001, GSMUA_Achr11G11370_001, GSMUA_Achr6G09600_001, GSMUA_Achr4G20230_001, GSMUA_Achr9G10640_001, GSMUA_Achr6G18400_001, GSMUA_Achr8G30910_001, GSMUA_Achr8G04380_001, GSMUA_AchrUn_randomG07570_001, GSMUA_Achr5G12530_001, GSMUA_Achr6G19300_001, GSMUA_Achr4G14260_001, GSMUA_Achr8G30980_001, GSMUA_Achr2G11270_001, GSMUA_AchrUn_randomG19750_001, GSMUA_Achr11G17100_001,
GSMUA_Achr5G15680_001, GSMUA_Achr11G00360_001, GSMUA_Achr10G13300_001, GSMUA_Achr2G02550_001, GSMUA_AchrUn_randomG05180_001, GSMUA_Achr6G36350_001, GSMUA_Achr7G13690_001, GSMUA_Achr4G17270_001, GSMUA_Achr9G29130_001, GSMUA_AchrUn_randomG01220_001, GSMUA_Achr7G22460_001, GSMUA_Achr2G16000_001, GSMUA_Achr4G20930_001, GSMUA_Achr8G00370_001, GSMUA_Achr3G10290_001, GSMUA_Achr10G09740_001, GSMUA_Achr9G25430_001, GSMUA_Achr10G17400_001, GSMUA_Achr3G19270_001, GSMUA_Achr3G10730_001, GSMUA_Achr2G05460_001, GSMUA_Achr7G15620_001, GSMUA_Achr8G30200_001, GSMUA_Achr6G06560_001, GSMUA_AchrUn_randomG12800_001,
GSMUA_Achr7G26530_001, GSMUA_Achr4G11710_001, GSMUA_Achr11G16580_001, GSMUA_Achr2G05060_001, GSMUA_Achr5G12420_001, GSMUA_Achr5G28670_001, GSMUA_Achr5G15810_001, GSMUA_Achr3G07180_001, GSMUA_Achr9G28270_001, GSMUA_Achr6G31230_001, GSMUA_Achr2G16090_001, GSMUA_Achr9G01770_001, GSMUA_Achr10G30660_001, GSMUA_Achr5G00840_001, GSMUA_Achr2G21290_001, GSMUA_Achr5G24720_001, GSMUA_Achr7G11350_001, GSMUA_Achr11G16030_001, GSMUA_Achr6G03520_001, GSMUA_Achr9G01050_001, GSMUA_Achr9G05470_001, GSMUA_Achr6G36830_001, GSMUA_Achr11G07310_001, GSMUA_Achr10G08330_001, GSMUA_Achr2G19940_001,
GSMUA_Achr5G05260_001, GSMUA_Achr7G24970_001, GSMUA_Achr3G22240_001, GSMUA_Achr7G15680_001, GSMUA_Achr6G20300_001, GSMUA_AchrUn_randomG11240_001, GSMUA_Achr5G15460_001, GSMUA_Achr10G25500_001, GSMUA_Achr7G19820_001, GSMUA_Achr5G13690_001, GSMUA_Achr5G20640_001, GSMUA_Achr4G16890_001, GSMUA_AchrUn_randomG12440_001, GSMUA_Achr10G23870_001, GSMUA_Achr8G07072_001, GSMUA_Achr9G07260_001, GSMUA_AchrUn_randomG05820_001, GSMUA_Achr6G14220_001, GSMUA_Achr3G28460_001, GSMUA_Achr11G24250_001, GSMUA_Achr8G17100_001, GSMUA_Achr1G18490_001, GSMUA_Achr6G27960_001, GSMUA_Achr1G07110_001, GSMUA_Achr1G10180_001,
GSMUA_Achr8G08680_001, GSMUA_Achr11G12620_001, GSMUA_Achr3G04610_001, GSMUA_Achr5G13780_001, GSMUA_Achr8G30210_001, GSMUA_Achr8G18400_001, GSMUA_Achr11G17540_001, GSMUA_Achr2G07260_001, GSMUA_Achr8G25730_001, GSMUA_Achr4G19080_001, GSMUA_Achr11G23790_001, GSMUA_Achr3G12840_001, GSMUA_Achr7G10780_001, GSMUA_Achr6G31970_001, GSMUA_Achr6G00060_001, GSMUA_Achr11G26050_001, GSMUA_Achr7G22780_001, GSMUA_Achr6G25590_001, GSMUA_Achr9G23890_001, GSMUA_Achr7G20660_001, GSMUA_Achr7G18900_001, GSMUA_Achr5G21850_001, GSMUA_Achr4G20470_001, GSMUA_Achr5G14240_001, GSMUA_Achr10G11540_001,
GSMUA_Achr1G27890_001, GSMUA_Achr11G22960_001, GSMUA_Achr6G32930_001, GSMUA_Achr10G18590_001, GSMUA_Achr9G22820_001, GSMUA_Achr11G03800_001, GSMUA_Achr10G15470_001, GSMUA_Achr10G25100_001, GSMUA_Achr1G12360_001, GSMUA_Achr3G06200_001, GSMUA_Achr7G19170_001, GSMUA_Achr7G22120_001, GSMUA_Achr5G12240_001, GSMUA_Achr6G14360_001, GSMUA_Achr10G10260_001, GSMUA_Achr2G14510_001, GSMUA_AchrUn_randomG16800_001, GSMUA_Achr10G20660_001, GSMUA_Achr3G32520_001, GSMUA_Achr1G13440_001, GSMUA_AchrUn_randomG06010_001, GSMUA_Achr7G24660_001, GSMUA_Achr4G23840_001, GSMUA_Achr11G21760_001, GSMUA_Achr9G13300_001,
GSMUA_Achr11G21800_001, GSMUA_Achr7G26820_001, GSMUA_Achr9G10860_001, GSMUA_AchrUn_randomG14850_001, GSMUA_Achr5G01890_001, GSMUA_Achr6G05890_001, GSMUA_Achr3G13190_001, GSMUA_Achr3G03620_001, GSMUA_AchrUn_randomG21310_001, GSMUA_Achr3G09210_001, GSMUA_Achr1G24290_001, GSMUA_Achr7G07490_001, GSMUA_Achr8G08290_001, GSMUA_Achr2G12820_001, GSMUA_Achr1G18240_001, GSMUA_Achr1G09260_001, GSMUA_Achr9G02580_001, GSMUA_Achr10G07370_001, GSMUA_Achr7G23170_001, GSMUA_Achr5G21030_001, GSMUA_Achr11G00890_001, GSMUA_Achr9G01090_001, GSMUA_Achr6G28790_001, GSMUA_Achr4G27160_001, GSMUA_AchrUn_randomG06170_001,
GSMUA_Achr11G10670_001, GSMUA_Achr10G12820_001, GSMUA_Achr11G05780_001, GSMUA_Achr8G01660_001, GSMUA_Achr3G02070_001, GSMUA_Achr10G13320_001, GSMUA_Achr1G17772_001, GSMUA_Achr5G08220_001, GSMUA_AchrUn_randomG14950_001, GSMUA_Achr10G08380_001, GSMUA_Achr3G24030_001, GSMUA_Achr9G08470_001, GSMUA_Achr6G01380_001, GSMUA_Achr1G12270_001, GSMUA_Achr2G15770_001, GSMUA_Achr3G26390_001, GSMUA_Achr3G25110_001, GSMUA_Achr2G19390_001, GSMUA_Achr5G06570_001, GSMUA_Achr5G23260_001, GSMUA_Achr6G17850_001, GSMUA_AchrUn_randomG17030_001, GSMUA_Achr10G24190_001, GSMUA_Achr3G27160_001, GSMUA_Achr1G22550_001,
GSMUA_Achr7G05300_001, GSMUA_Achr1G28110_001, GSMUA_Achr8G28330_001, GSMUA_Achr1G22760_001, GSMUA_Achr4G01080_001, GSMUA_AchrUn_randomG19250_001, GSMUA_Achr8G31390_001, GSMUA_Achr2G15360_001, GSMUA_Achr7G17900_001, GSMUA_Achr10G00960_001, GSMUA_Achr1G12340_001, GSMUA_AchrUn_randomG22220_001, GSMUA_Achr3G24340_001, GSMUA_Achr11G09300_001, GSMUA_Achr10G02720_001, GSMUA_Achr5G28820_001, GSMUA_AchrUn_randomG08350_001, GSMUA_Achr7G19490_001, GSMUA_Achr2G01990_001, GSMUA_Achr5G14690_001, GSMUA_Achr5G04310_001, GSMUA_Achr9G30270_001, GSMUA_Achr4G20520_001, GSMUA_Achr4G29100_001, GSMUA_Achr9G14040_001,
GSMUA_Achr5G09610_001, GSMUA_Achr10G00190_001, GSMUA_Achr10G24230_001, GSMUA_Achr4G29140_001, GSMUA_Achr6G13050_001, GSMUA_Achr3G18620_001, GSMUA_Achr1G09740_001, GSMUA_Achr3G00100_001, GSMUA_Achr3G22230_001, GSMUA_Achr8G12850_001, GSMUA_Achr3G14580_001, GSMUA_Achr9G01160_001, GSMUA_Achr6G07720_001, GSMUA_Achr11G10680_001, GSMUA_AchrUn_randomG01400_001, GSMUA_Achr9G13810_001, GSMUA_AchrUn_randomG22600_001, GSMUA_Achr8G13240_001, GSMUA_Achr4G08130_001, GSMUA_Achr7G01800_001, GSMUA_Achr9G17410_001, GSMUA_Achr7G05070_001, GSMUA_AchrUn_randomG14960_001, GSMUA_Achr3G17690_001, GSMUA_Achr6G31200_001,
GSMUA_Achr10G08480_001, GSMUA_Achr9G30800_001, GSMUA_Achr2G08950_001, GSMUA_Achr2G14940_001, GSMUA_Achr8G34470_001, GSMUA_Achr10G16250_001, GSMUA_Achr3G30090_001, GSMUA_Achr9G22840_001, GSMUA_Achr2G18050_001, GSMUA_Achr11G11710_001, GSMUA_Achr11G01380_001, GSMUA_Achr6G30620_001, GSMUA_Achr9G17100_001, GSMUA_AchrUn_randomG28560_001, GSMUA_Achr4G22620_001, GSMUA_Achr10G05180_001, GSMUA_Achr6G18620_001, GSMUA_Achr8G21250_001, GSMUA_Achr4G23540_001, GSMUA_Achr1G23840_001, GSMUA_Achr8G28480_001, GSMUA_Achr7G11190_001, GSMUA_Achr1G07360_001, GSMUA_Achr1G11860_001, GSMUA_Achr7G12100_001,
GSMUA_Achr10G03700_001, GSMUA_Achr10G02440_001, GSMUA_AchrUn_randomG08140_001, GSMUA_Achr2G22590_001, GSMUA_Achr1G01150_001, GSMUA_Achr7G04180_001, GSMUA_Achr6G30880_001, GSMUA_Achr4G30440_001, GSMUA_Achr9G10470_001, GSMUA_Achr11G11080_001, GSMUA_Achr10G26730_001, GSMUA_Achr5G28860_001, GSMUA_Achr9G24310_001, GSMUA_Achr5G16060_001, GSMUA_Achr6G35950_001, GSMUA_Achr5G14500_001, GSMUA_Achr10G30390_001, GSMUA_Achr11G15400_001, GSMUA_Achr3G08720_001, GSMUA_Achr10G11990_001, GSMUA_Achr8G05940_001, GSMUA_Achr8G31820_001, GSMUA_Achr11G00810_001, GSMUA_Achr7G18730_001, GSMUA_AchrUn_randomG00380_001,
GSMUA_Achr10G06300_001, GSMUA_Achr6G31530_001, GSMUA_Achr11G20620_001, GSMUA_Achr3G08340_001, GSMUA_Achr9G01480_001, GSMUA_Achr1G20230_001, GSMUA_AchrUn_randomG20050_001, GSMUA_Achr6G16170_001, GSMUA_Achr7G08420_001, GSMUA_Achr9G10070_001, GSMUA_Achr11G25060_001, GSMUA_Achr9G19220_001, GSMUA_Achr8G28220_001, GSMUA_Achr9G00900_001, GSMUA_Achr3G07210_001, GSMUA_Achr10G27380_001, GSMUA_Achr5G15710_001, GSMUA_AchrUn_randomG24670_001, GSMUA_Achr3G29830_001, GSMUA_Achr5G11450_001, GSMUA_Achr6G02840_001, GSMUA_Achr5G21670_001, GSMUA_AchrUn_randomG25460_001, GSMUA_Achr9G04780_001, GSMUA_Achr8G13110_001,
GSMUA_Achr8G26740_001, GSMUA_Achr7G03290_001, GSMUA_Achr4G15410_001, GSMUA_AchrUn_randomG27410_001, GSMUA_Achr11G14960_001, GSMUA_Achr3G28220_001, GSMUA_Achr1G14940_001, GSMUA_Achr5G12470_001, GSMUA_Achr10G19860_001, GSMUA_Achr6G25130_001, GSMUA_Achr9G23350_001, GSMUA_Achr10G00200_001, GSMUA_Achr3G18710_001, GSMUA_Achr1G01970_001, GSMUA_Achr7G13870_001, GSMUA_Achr1G17080_001, GSMUA_Achr8G27530_001, GSMUA_Achr1G17860_001, GSMUA_Achr2G06680_001, GSMUA_Achr1G10550_001, GSMUA_AchrUn_randomG00220_001, GSMUA_Achr3G00560_001, GSMUA_AchrUn_randomG17740_001, GSMUA_Achr6G20170_001, GSMUA_Achr3G21960_001,
GSMUA_Achr3G14600_001, GSMUA_Achr6G31220_001, GSMUA_Achr9G04550_001, GSMUA_Achr8G31080_001, GSMUA_Achr7G00790_001, GSMUA_AchrUn_randomG17970_001, GSMUA_Achr9G30020_001, GSMUA_Achr9G03530_001, GSMUA_Achr3G03570_001, GSMUA_Achr2G15030_001, GSMUA_Achr1G21070_001, GSMUA_Achr9G07140_001, GSMUA_Achr5G02090_001, GSMUA_AchrUn_randomG10250_001, GSMUA_Achr11G25750_001, GSMUA_Achr4G14780_001, GSMUA_Achr2G19600_001, GSMUA_Achr6G15220_001, GSMUA_Achr10G09530_001, GSMUA_Achr3G22940_001, GSMUA_Achr6G32790_001, GSMUA_Achr4G28610_001, GSMUA_Achr2G02450_001, GSMUA_Achr3G05640_001, GSMUA_Achr1G25450_001,
GSMUA_Achr1G20930_001, GSMUA_Achr1G13970_001, GSMUA_Achr5G04250_001, GSMUA_Achr4G09490_001, GSMUA_Achr4G17750_001, GSMUA_Achr10G00920_001, GSMUA_Achr9G30980_001, GSMUA_Achr8G31810_001, GSMUA_Achr3G06210_001, GSMUA_Achr9G01260_001, GSMUA_Achr3G21050_001, GSMUA_Achr10G05790_001, GSMUA_AchrUn_randomG15670_001, GSMUA_Achr8G29500_001, GSMUA_Achr8G00470_001, GSMUA_Achr1G24310_001, GSMUA_Achr6G02880_001, GSMUA_Achr6G12000_001, GSMUA_Achr7G17010_001, GSMUA_Achr5G12450_001, GSMUA_AchrUn_randomG19580_001, GSMUA_Achr3G13630_001, GSMUA_Achr3G08820_001, GSMUA_Achr6G20060_001, GSMUA_Achr4G21580_001,
GSMUA_Achr1G07560_001, GSMUA_Achr4G20980_001, GSMUA_Achr10G28060_001, GSMUA_Achr1G07790_001, GSMUA_Achr8G21190_001, GSMUA_Achr6G16430_001, GSMUA_Achr11G22030_001, GSMUA_Achr8G09370_001, GSMUA_Achr9G23990_001, GSMUA_Achr1G02360_001, GSMUA_Achr9G26240_001, GSMUA_Achr1G14680_001, GSMUA_Achr10G19140_001, GSMUA_Achr11G22910_001, GSMUA_Achr11G26780_001, GSMUA_Achr1G07580_001, GSMUA_AchrUn_randomG25590_001, GSMUA_Achr11G10120_001, GSMUA_Achr9G13590_001, GSMUA_Achr10G30950_001, GSMUA_Achr9G19860_001, GSMUA_Achr10G30140_001, GSMUA_Achr7G19110_001, GSMUA_Achr6G24730_001, GSMUA_Achr11G20070_001,
GSMUA_Achr5G27920_001, GSMUA_Achr8G24810_001, GSMUA_Achr4G28870_001, GSMUA_Achr2G17890_001, GSMUA_Achr2G20930_001, GSMUA_AchrUn_randomG11740_001, GSMUA_Achr3G00700_001, GSMUA_Achr3G29220_001, GSMUA_Achr11G25890_001, GSMUA_Achr10G21790_001, GSMUA_Achr1G18730_001, GSMUA_Achr2G07512_001, GSMUA_Achr4G17050_001, GSMUA_Achr10G21670_001, GSMUA_Achr8G28560_001, GSMUA_Achr7G04510_001, GSMUA_Achr1G03720_001, GSMUA_Achr10G05900_001, GSMUA_Achr8G23120_001, GSMUA_Achr6G31060_001, GSMUA_Achr11G15880_001, GSMUA_Achr1G06090_001, GSMUA_Achr6G17380_001, GSMUA_Achr6G00650_001, GSMUA_Achr8G05990_001,
GSMUA_Achr1G12890_001, GSMUA_Achr8G24270_001, GSMUA_Achr9G08780_001, GSMUA_Achr6G24950_001, GSMUA_Achr6G05800_001, GSMUA_Achr9G12320_001, GSMUA_Achr7G09650_001, GSMUA_Achr1G11570_001, GSMUA_Achr5G20510_001, GSMUA_Achr8G17090_001, GSMUA_Achr5G28290_001, GSMUA_Achr5G23270_001, GSMUA_Achr6G05560_001, GSMUA_Achr3G02600_001, GSMUA_Achr1G14060_001, GSMUA_Achr4G04080_001, GSMUA_Achr2G14120_001, GSMUA_Achr6G13520_001, GSMUA_Achr10G07590_001, GSMUA_Achr9G15260_001, GSMUA_AchrUn_randomG00120_001, GSMUA_Achr1G26690_001, GSMUA_Achr10G27880_001, GSMUA_Achr4G07470_001, GSMUA_Achr7G07580_001,
GSMUA_Achr1G13930_001, GSMUA_Achr4G00670_001, GSMUA_Achr2G15700_001, GSMUA_Achr10G20310_001, GSMUA_Achr3G29850_001, GSMUA_AchrUn_randomG22470_001, GSMUA_Achr2G18190_001, GSMUA_Achr8G07070_001, GSMUA_Achr2G05032_001, GSMUA_Achr3G00110_001, GSMUA_Achr10G28990_001, GSMUA_Achr4G27970_001, GSMUA_Achr2G06990_001, GSMUA_Achr10G08440_001, GSMUA_Achr7G05460_001, GSMUA_Achr8G16260_001, GSMUA_Achr1G20700_001, GSMUA_Achr3G21040_001, GSMUA_Achr2G00550_001, GSMUA_Achr5G12820_001, GSMUA_Achr2G18430_001, GSMUA_Achr9G16720_001, GSMUA_Achr8G29190_001, GSMUA_Achr6G03080_001, GSMUA_Achr11G22080_001,
GSMUA_Achr2G09160_001, GSMUA_Achr6G08330_001, GSMUA_Achr1G19760_001, GSMUA_Achr10G29610_001, GSMUA_Achr8G05810_001, GSMUA_Achr2G21530_001, GSMUA_Achr2G12640_001, GSMUA_Achr6G01780_001, GSMUA_Achr4G24420_001, GSMUA_Achr7G13260_001, GSMUA_Achr9G19520_001, GSMUA_Achr6G31010_001, GSMUA_Achr3G18900_001, GSMUA_Achr1G28280_001, GSMUA_Achr3G16640_001, GSMUA_Achr8G31530_001, GSMUA_Achr10G27140_001, GSMUA_AchrUn_randomG06280_001, GSMUA_Achr6G22000_001, GSMUA_Achr11G01440_001, GSMUA_Achr3G11750_001, GSMUA_Achr5G10900_001, GSMUA_Achr6G08910_001, GSMUA_Achr1G03640_001, GSMUA_AchrUn_randomG27660_001,
GSMUA_Achr9G26200_001, GSMUA_Achr9G27630_001, GSMUA_AchrUn_randomG22740_001, GSMUA_Achr9G30210_001, GSMUA_Achr8G27970_001, GSMUA_Achr10G27560_001, GSMUA_Achr4G20150_001, GSMUA_Achr3G29070_001, GSMUA_Achr8G25520_001, GSMUA_Achr5G29410_001, GSMUA_Achr5G12160_001, GSMUA_Achr8G11300_001, GSMUA_Achr6G01030_001, GSMUA_Achr11G23350_001, GSMUA_Achr10G06660_001, GSMUA_Achr1G07230_001, GSMUA_Achr8G19360_001, GSMUA_Achr9G25800_001, GSMUA_Achr6G13580_001, GSMUA_Achr10G06310_001, GSMUA_Achr4G02780_001, GSMUA_Achr8G22630_001, GSMUA_Achr6G09680_001, GSMUA_Achr2G16910_001, GSMUA_AchrUn_randomG06840_001,
GSMUA_Achr2G02990_001, GSMUA_Achr5G01190_001, GSMUA_Achr11G01720_001, GSMUA_Achr8G22930_001, GSMUA_Achr11G11910_001, GSMUA_Achr10G13370_001, GSMUA_Achr8G18220_001, GSMUA_Achr3G19150_001, GSMUA_Achr7G15970_001, GSMUA_Achr9G05540_001, GSMUA_Achr8G13970_001, GSMUA_Achr1G15730_001, GSMUA_Achr10G22590_001, GSMUA_Achr9G20720_001, GSMUA_AchrUn_randomG16830_001, GSMUA_AchrUn_randomG02680_001, GSMUA_Achr7G11770_001, GSMUA_Achr2G09220_001, GSMUA_Achr6G20710_001, GSMUA_Achr9G27760_001, GSMUA_Achr3G07060_001, GSMUA_Achr6G15340_001, GSMUA_Achr9G09530_001, GSMUA_AchrUn_randomG25950_001, GSMUA_Achr5G23750_001,
GSMUA_Achr9G27300_001, GSMUA_Achr1G05250_001, GSMUA_Achr3G09620_001, GSMUA_Achr5G01300_001, GSMUA_Achr4G20100_001, GSMUA_Achr5G11440_001, GSMUA_Achr8G26450_001, GSMUA_Achr7G08750_001, GSMUA_Achr3G25620_001, GSMUA_Achr5G03390_001, GSMUA_Achr8G25090_001, GSMUA_Achr6G20050_001, GSMUA_Achr1G27460_001, GSMUA_Achr10G06040_001, GSMUA_Achr8G04850_001, GSMUA_Achr10G13930_001, GSMUA_Achr2G01450_001, GSMUA_Achr10G11570_001, GSMUA_Achr10G14030_001, GSMUA_Achr6G18190_001, GSMUA_Achr7G25100_001, GSMUA_Achr8G17740_001, GSMUA_Achr2G19410_001, GSMUA_Achr11G15020_001, GSMUA_AchrUn_randomG14910_001,
GSMUA_Achr10G19630_001, GSMUA_Achr9G20560_001, GSMUA_Achr10G09670_001, GSMUA_Achr7G24310_001, GSMUA_Achr2G06160_001, GSMUA_Achr7G20850_001, GSMUA_Achr7G26460_001, GSMUA_Achr11G17550_001, GSMUA_Achr6G26730_001, GSMUA_Achr9G07990_001, GSMUA_Achr9G17430_001, GSMUA_Achr3G13200_001, GSMUA_Achr3G24110_001, GSMUA_Achr9G31010_001, GSMUA_Achr1G08370_001, GSMUA_Achr2G03110_001, GSMUA_Achr4G05080_001, GSMUA_Achr3G17530_001, GSMUA_Achr3G20260_001, GSMUA_Achr4G17490_001, GSMUA_Achr4G31380_001, GSMUA_Achr1G12310_001, GSMUA_Achr7G11400_001, GSMUA_Achr6G14140_001, GSMUA_Achr10G02230_001
